Protein lipoylation via endogenous pathway in Ramlibacter lithotrophicus

Class: Protein modification. Proteins placed by automatic annotation (unreviewed entries).

Sub-pathway: protein N(6)-(lipoyl)lysine from octanoyl-[acyl-carrier-protein]
Step 1 of 2: lipoyl(octanoyl) transferase (EC 2.3.1.181). Genes: lipB (RAMLITH_20800, A0A7X6I865)
  octanoyl-[ACP] + L-lysyl-[protein] = N(6)-octanoyl-L-lysyl-[protein] + holo-[ACP] + H(+) [RHEA:17665]
Step 2 of 2: lipoyl synthase (EC 2.8.1.8). Genes: lipA (RAMLITH_20805, A0A7X6DJC8)
  [[Fe-S] cluster scaffold protein carrying a second [4Fe-4S](2+) cluster] + N(6)-octanoyl-L-lysyl-[protein] + 2 oxidized [2Fe-2S]-[ferredoxin] + 2 S-adenosyl-L-methionine + 4 H(+) = [[Fe-S] cluster scaffold protein] + N(6)-[(R)-dihydrolipoyl]-L-lysyl-[protein] + 4 Fe(3+) + 2 hydrogen sulfide + 2 5'-deoxyadenosine + 2 L-methionine + 2 reduced [2Fe-2S]-[ferredoxin] [RHEA:16585]
